# Lipid metabolism > lipid degradation > phospholipase activities > phospholipase D activities

Organism: Trochodendron aralioides
Source: MapMan bin assignment (PLAZA 5.0)

Lipid metabolism > lipid degradation > phospholipase activities > phospholipase D activities > phospholipase D (PLD-alpha) (2):
TAR625G1364, TAR383G0883

Lipid metabolism > lipid degradation > phospholipase activities > phospholipase D activities > phospholipase D (PLD-beta/gamma) (2):
- TAR629G3056
- TAR375G0503

Lipid metabolism > lipid degradation > phospholipase activities > phospholipase D activities > phospholipase D (PLD-delta) (3):
- TAR381G1091
- TAR381G1167
- TAR625G1006

Lipid metabolism > lipid degradation > phospholipase activities > phospholipase D activities > phospholipase D (PLD-epsilon) (1):
TAR626G1979

Lipid metabolism > lipid degradation > phospholipase activities > phospholipase D activities > phospholipase D (PLD-zeta) (4):
TAR365G0132, TAR633G0318, TAR636G1883, TAR636G2283

Identifier: 5.7.2.4
Parent bin: Lipid metabolism > lipid degradation > phospholipase activities
Child terms with annotated genes: Lipid metabolism > lipid degradation > phospholipase activities > phospholipase D activities > phospholipase D (PLD-alpha) (2); Lipid metabolism > lipid degradation > phospholipase activities > phospholipase D activities > phospholipase D (PLD-beta/gamma) (2); Lipid metabolism > lipid degradation > phospholipase activities > phospholipase D activities > phospholipase D (PLD-delta) (3); Lipid metabolism > lipid degradation > phospholipase activities > phospholipase D activities > phospholipase D (PLD-epsilon) (1); Lipid metabolism > lipid degradation > phospholipase activities > phospholipase D activities > phospholipase D (PLD-zeta) (4)
